DTTP biosynthesis in Haloarchaeobius iranensis

Class: Pyrimidine metabolism. Proteins placed by automatic annotation (unreviewed entries).

Member: thymidylate synthase (FAD) (EC 2.1.1.148). Genes: thyX (SAMN05192554_1129, A0A1G9XWJ4)
  dUMP + (6R)-5,10-methylene-5,6,7,8-tetrahydrofolate + NADPH + H(+) = dTMP + (6S)-5,6,7,8-tetrahydrofolate + NADP(+) [RHEA:29043]
